One subsystem of G._dulcis_SBML_model (Drrachelmoore/Gloeocapsopsis_dulcis-GEM), a genome-scale metabolic model of Gloeocapsopsis dulcis: 7 reactions.
The model file names no subsystems; reactions are grouped by the subsystem or pathway that their identifiers have in BiGG, VMH, KEGG or MetaCyc, so a group may be only a fragment of its pathway.

- UDP-glucose <-> UDP-galactose in the cytosol. UDPglucose 4-epimerase (EC 5.1.3.2), no gene assigned.
- UDP-glucose + D-Galactose 1-phosphate <-> UDP-galactose + Glucose-1-phosphate in the cytosol. UDPglucose:alpha-D-galactose-1-phosphate uridylyltransferase (EC 2.7.7.12), no gene assigned.
- UDP-galactose <-> UDP-D-galacto-1,4-furanose in the cytosol. UDP-D-galactopyranose furanomutase (EC 5.4.99.9), no gene assigned.
- H2O + N-Acetyl-D-galactosamine 6-phosphate <-> Acetate + D-Galactosamine 6-phosphate in the cytosol. N-Acetyl-D-galactosamine 6-phosphate amidohydrolase (EC 3.5.1.25), no gene assigned.
- ATP + Galactose -> ADP + H+ + D-Galactose 1-phosphate in the cytosol. ATP:D-galactose 1-phosphotransferase (EC 2.7.1.6), no gene assigned.
- UTP + D-Galactose 1-phosphate -> PPi + UDP-galactose in the cytosol. UTP:alpha-D-galactose-1-phosphate uridylyltransferase (EC 2.7.7.10), no gene assigned.
- ATP + D-Tagatose 6-phosphate <-> ADP + H+ + D-Tagatose 1,6-biphosphate in the cytosol. ATP:D-tagatose-6-phosphate 1-phosphotransferase (EC 2.7.1.11, 2.7.1.56, 2.7.1.144), no gene assigned.

Subsystem: Galactose metabolism